A KEGG organism pathway
Organism: Acinetobacter baylyi (Prokaryotes > Bacteria > other Gammaproteobacteria > Acinetobacter)
Genes are placed on KEGG's reference pathway by orthology. The organism may not use every step.

Genes:
  rnc (ACIAD2581): ribonuclease III [K03685; EC 3.1.26.3]
  orn (ACIAD3118): oligoribonuclease [K13288; EC 3.1.-.-]

This pathway is Ribosome biogenesis in eukaryotes - Acinetobacter baylyi.
KEGG pathway aci03008
Class: Genetic Information Processing > Translation

Ribosomes are the cellular factories responsible for making proteins. In eukaryotes, ribosome biogenesis involves the production and correct assembly of four rRNAs and about 80 ribosomal proteins. It requires hundreds of factors not present in the mature particle. In the absence of these proteins, ribosome biogenesis is stalled and cell growth is terminated even under optimal growth conditions. The primary pre-rRNA transcript is assembled into the 90S pre-ribosome, which contains both 40S and 60S assembly factors. Within this complex, the pre-rRNA is cleaved. pre-60S ribosomes are subjected to several sequential processing steps in the nucleoplasm involving numerous assembly intermediates before it is exported to the cytoplasm and matured into the 60S ribosomal subunit. The pre-40S ribosome is matured to the small ribosomal subunit in the cytoplasm by cleavage.
